Organism: Tarenaya hassleriana
Source: MapMan bin assignment (PLAZA 5.0)

Ribose-phosphate diphosphokinase (3):
THA.LOC104809581, THA.LOC104803267, THA.LOC104802279

ATP phosphoribosyl transferase (2):
THA.LOC104816806, THA.LOC104823696

Bifunctional phosphoribosyl-ATP diphosphatase and phosphoribosyl-AMP cyclohydrolase (1):
THA.LOC104812726

Phosphoribosyl-formimino-AICAR-phosphate isomerase (1):
THA.LOC104804908

Imidazoleglycerol-phosphate synthase (1):
THA.LOC104811618

Imidazoleglycerol-phosphate dehydratase (1):
THA.LOC104808545

Histidinol-phosphate aminotransferase (1):
THA.LOC104800109

Histidinol-phosphate phosphatase (1):
THA.LOC104807751

Histidinol dehydrogenase (2):
THA.LOC104799477, THA.LOC104810828

MapMan bin: Amino acid metabolism > biosynthesis > glutamate family > histidine
Identifier: 4.1.1.2
Parent bin: Amino acid metabolism > biosynthesis > glutamate family
Child terms with annotated genes: Amino acid metabolism > biosynthesis > glutamate family > histidine > ribose-phosphate diphosphokinase (3); Amino acid metabolism > biosynthesis > glutamate family > histidine > ATP phosphoribosyl transferase (2); Amino acid metabolism > biosynthesis > glutamate family > histidine > bifunctional phosphoribosyl-ATP diphosphatase and phosphoribosyl-AMP cyclohydrolase (1); Amino acid metabolism > biosynthesis > glutamate family > histidine > phosphoribosyl-formimino-AICAR-phosphate isomerase (1); Amino acid metabolism > biosynthesis > glutamate family > histidine > imidazoleglycerol-phosphate synthase (1); Amino acid metabolism > biosynthesis > glutamate family > histidine > imidazoleglycerol-phosphate dehydratase (1); Amino acid metabolism > biosynthesis > glutamate family > histidine > histidinol-phosphate aminotransferase (1); Amino acid metabolism > biosynthesis > glutamate family > histidine > histidinol-phosphate phosphatase (1); Amino acid metabolism > biosynthesis > glutamate family > histidine > histidinol dehydrogenase (2)
